# Carbohydrate metabolism > starch metabolism > biosynthesis > plastidial phosphoglucomutase

Organism: Salvia bowleyana
Source: MapMan bin assignment (PLAZA 5.0)

Genes assigned to this bin (1):
- SalBow2G1863

Identifier: 3.2.2.2
Parent bin: Carbohydrate metabolism > starch metabolism > biosynthesis
